Organism: Bacillus subtilis sub subtilis 168, genome GCF_000009045.1 (Bacilli); 1 of 15 orthologous groups of one pathway present.

- NuoL, Membrane H+-translocase/NADH:ubiquinone oxidoreductase subunit 5 (chain L)/Multisubunit Na+/H+ antiporter, MnhA subunit (COG1009; EC 7.1.1.2): BSU_01830 (NP_388064.1, 505 aa), BSU_31600 (NP_391038.2, 801 aa)
Not found in this genome: NuoB (COG0377), NuoD (COG0649), NuoK (COG0713), NuoA (COG0838), NuoJ (COG0839), NuoC (COG0852), NuoH (COG1005), NuoN (COG1007), NuoM (COG1008), NuoG (COG1034), NuoI (COG1143), NuoF (COG1894), NuoE (COG1905), NDUFA12 (COG3761)

Pathway or system: NADH dehydrogenase.
